Gut microbiome atlas model msp_0404: Transport
Organism: unclassified Clostridiales 5 (metagenomic species pangenome msp_0404)
167 reactions.
The model file names no subsystems; reactions are grouped by the subsystem or pathway that their identifiers have in BiGG, VMH, KEGG or MetaCyc, so a group may be only a fragment of its pathway.

1. cytochrome-c reductase (ubiquinol8: 4 protons translocated), EC 1.10.2.2
   2 H+ [cytosol] + 2 Cytochrome c3+ [cytosol] + Ubiquinol-8 [cytosol] → 2 Cytochrome c2+ [cytosol] + Ubiquinone-8 [cytosol] + 4 H+ [extracellularC]

2. t_Cl
   Cl- [boundary] ⇌ Cl- [cytosol]

3. t_Sulfate
   Sulfate [boundary] ⇌ Sulfate [cytosol]

4. t_Cu2+
   Cu2+ [boundary] ⇌ Cu2+ [cytosol]

5. t_Mg
   Mg [boundary] ⇌ Mg [cytosol]

6. t_Ca2+
   Ca2+ [boundary] ⇌ Ca2+ [cytosol]

7. t_NH3
   NH3 [boundary] ⇌ NH3 [cytosol]

8. t_H2O
   H2O [boundary] ⇌ H2O [cytosol]

9. t_Biomass
   Biomass [boundary] ⇌ Biomass [cytosol]

10. t_Butyrate
   Butyrate [boundary] ⇌ Butyrate [cytosol]

11. t_D-Lactate
   D-Lactate [boundary] ⇌ D-Lactate [cytosol]

12. t_Ethanol
   Ethanol [boundary] ⇌ Ethanol [cytosol]

13. t_Formate
   Formate [boundary] ⇌ Formate [cytosol]

14. t_H2
   H2 [boundary] ⇌ H2 [cytosol]

15. t_L-Lactate
   L-Lactate [boundary] ⇌ L-Lactate [cytosol]

16. t_Nitrite
   Nitrite [boundary] ⇌ Nitrite [cytosol]

17. t_Phosphate
   Phosphate [boundary] ⇌ Phosphate [cytosol]

18. t_Propionate
   Propionate [boundary] ⇌ Propionate [cytosol]

19. t_O2
   O2 [boundary] ⇌ O2 [cytosol]

20. t_D-Glucose
   D-Glucose [boundary] ⇌ D-Glucose [cytosol]

21. t_CO2
   CO2 [boundary] ⇌ CO2 [cytosol]

22. t_Acetate
   Acetate [boundary] ⇌ Acetate [cytosol]

23. t_Succinate
   Succinate [boundary] ⇌ Succinate [cytosol]

24. t_(S,S)-2,3-Butanediol
   (S,S)-2,3-Butanediol [boundary] ⇌ (S,S)-2,3-Butanediol [cytosol]

25. t_BDOH
   BDOH [boundary] ⇌ BDOH [cytosol]

26. t_H2S
   H2S [boundary] ⇌ H2S [cytosol]

27. t_Fe2
   Fe2+ [boundary] ⇌ Fe2+ [cytosol]

28. t_fe3
   fe3 [boundary] ⇌ fe3 [cytosol]

29. t_Acetaldehyde
   Acetaldehyde [boundary] ⇌ Acetaldehyde [cytosol]

30. t_Adenosine
   Adenosine [boundary] ⇌ Adenosine [cytosol]

31. t_AMP
   AMP [boundary] ⇌ AMP [cytosol]

32. t_Amylotriose
   Amylotriose [boundary] ⇌ Amylotriose [cytosol]

33. t_BIOT
   BIOT [boundary] ⇌ BIOT [cytosol]

34. t_Choline
   Choline [boundary] ⇌ Choline [cytosol]

35. t_Cytidine
   Cytidine [boundary] ⇌ Cytidine [cytosol]

36. t_Cytosine
   Cytosine [boundary] ⇌ Cytosine [cytosol]

37. t_DAlanine
   D-Alanine [boundary] ⇌ D-Alanine [cytosol]

38. t_Deoxyadenosine
   Deoxyadenosine [boundary] ⇌ Deoxyadenosine [cytosol]

39. t_Deoxycytidine
   Deoxycytidine [boundary] ⇌ Deoxycytidine [cytosol]

40. t_Deoxyguanosine
   Deoxyguanosine [boundary] ⇌ Deoxyguanosine [cytosol]

41. t_Deoxyinosine
   Deoxyinosine [boundary] ⇌ Deoxyinosine [cytosol]

42. t_Deoxyuridine
   Deoxyuridine [boundary] ⇌ Deoxyuridine [cytosol]

43. t_DRibose
   D-Ribose [boundary] ⇌ D-Ribose [cytosol]

44. t_DSerine
   D-Serine [boundary] ⇌ D-Serine [cytosol]

45. t_Glycerol
   Glycerol [boundary] ⇌ Glycerol [cytosol]

46. t_GSH
   GSH [boundary] ⇌ GSH [cytosol]

47. t_Guanine
   Guanine [boundary] ⇌ Guanine [cytosol]

48. t_H2S2O3
   H2S2O3 [boundary] ⇌ H2S2O3 [cytosol]

49. t_Heme
   Heme [boundary] ⇌ Heme [cytosol]

50. t_Homocysteine
   Homocysteine [boundary] ⇌ Homocysteine [cytosol]

51. t_HYXN
   HYXN [boundary] ⇌ HYXN [cytosol]

52. t_Inosine
   Inosine [boundary] ⇌ Inosine [cytosol]

53. t_LACT
   LACT [boundary] ⇌ LACT [cytosol]

54. t_LAlanine
   L-Alanine [boundary] ⇌ L-Alanine [cytosol]

55. t_LArabinose
   L-Arabinose [boundary] ⇌ L-Arabinose [cytosol]

56. t_LArginine
   L-Arginine [boundary] ⇌ L-Arginine [cytosol]

57. t_LAsparagine
   L-Asparagine [boundary] ⇌ L-Asparagine [cytosol]

58. t_LAspartate
   L-Aspartate [boundary] ⇌ L-Aspartate [cytosol]

59. t_LCysteine
   L-Cysteine [boundary] ⇌ L-Cysteine [cytosol]

60. t_LGlutamate
   L-Glutamate [boundary] ⇌ L-Glutamate [cytosol]

61. t_LGlutamine
   L-Glutamine [boundary] ⇌ L-Glutamine [cytosol]

62. t_LHistidine
   L-Histidine [boundary] ⇌ L-Histidine [cytosol]

63. t_LInositol
   L-Inositol [boundary] ⇌ L-Inositol [cytosol]

64. t_LIsoleucine
   L-Isoleucine [boundary] ⇌ L-Isoleucine [cytosol]

65. t_LLeucine
   L-Leucine [boundary] ⇌ L-Leucine [cytosol]

66. t_LLysine
   L-Lysine [boundary] ⇌ L-Lysine [cytosol]

67. t_LMethionine
   L-Methionine [boundary] ⇌ L-Methionine [cytosol]

68. t_LPhenylalanine
   L-Phenylalanine [boundary] ⇌ L-Phenylalanine [cytosol]

69. t_LThreonine
   L-Threonine [boundary] ⇌ L-Threonine [cytosol]

70. t_LTryptophan
   L-Tryptophan [boundary] ⇌ L-Tryptophan [cytosol]

71. t_LTyrosine
   L-Tyrosine [boundary] ⇌ L-Tyrosine [cytosol]

72. t_LValine
   L-Valine [boundary] ⇌ L-Valine [cytosol]

73. t_Maltose
   Maltose [boundary] ⇌ Maltose [cytosol]

74. t_Niacin
   Niacin [boundary] ⇌ Niacin [cytosol]

75. t_Ornithine
   Ornithine [boundary] ⇌ Ornithine [cytosol]

76. t_PPi
   PPi [boundary] ⇌ PPi [cytosol]

77. t_Pyridoxol
   Pyridoxol [boundary] ⇌ Pyridoxol [cytosol]

78. t_XAN
   XAN [boundary] ⇌ XAN [cytosol]

79. t_5Deoxyadenosine
   5'-Deoxyadenosine [boundary] ⇌ 5'-Deoxyadenosine [cytosol]

80. t_Acetoacetate
   Acetoacetate [boundary] ⇌ Acetoacetate [cytosol]

81. t_BET
   BET [boundary] ⇌ BET [cytosol]

82. t_Calomide
   Calomide [boundary] ⇌ Calomide [cytosol]

83. t_Cbl
   Cbl [boundary] ⇌ Cbl [cytosol]

84. t_Citrate
   Citrate [boundary] ⇌ Citrate [cytosol]

85. t_CysGly
   Cys-Gly [boundary] ⇌ Cys-Gly [cytosol]

86. t_Glycine
   Glycine [boundary] ⇌ Glycine [cytosol]

87. t_Glycolaldehyde
   Glycolaldehyde [boundary] ⇌ Glycolaldehyde [cytosol]

88. t_LProline
   L-Proline [boundary] ⇌ L-Proline [cytosol]

89. t_Maltohexaose
   Maltohexaose [boundary] ⇌ Maltohexaose [cytosol]

90. t_Methanol
   Methanol [boundary] ⇌ Methanol [cytosol]

91. t_NAcetylDglucosamine
   N-Acetyl-D-glucosamine [boundary] ⇌ N-Acetyl-D-glucosamine [cytosol]

92. t_PM
   PM [boundary] ⇌ PM [cytosol]

93. t_Putrescine
   Putrescine [boundary] ⇌ Putrescine [cytosol]

94. t_Pyridoxal
   Pyridoxal [boundary] ⇌ Pyridoxal [cytosol]

95. t_Riboflavin
   Riboflavin [boundary] ⇌ Riboflavin [cytosol]

96. t_Salicin
   Salicin [boundary] ⇌ Salicin [cytosol]

97. t_Sorbitol
   Sorbitol [boundary] ⇌ Sorbitol [cytosol]

98. t_Spermidine
   Spermidine [boundary] ⇌ Spermidine [cytosol]

99. t_Sucrose
   Sucrose [boundary] ⇌ Sucrose [cytosol]

100. t_Taurine
   Taurine [boundary] ⇌ Taurine [cytosol]

101. t_Thiamin
   Thiamin [boundary] ⇌ Thiamin [cytosol]

102. t_Thymidine
   Thymidine [boundary] ⇌ Thymidine [cytosol]

103. t_Thyminose
   Thyminose [boundary] ⇌ Thyminose [cytosol]

104. t_TRHL
   TRHL [boundary] ⇌ TRHL [cytosol]

105. t_Uracil
   Uracil [boundary] ⇌ Uracil [cytosol]

106. t_Uridine
   Uridine [boundary] ⇌ Uridine [cytosol]

107. t_Ursin
   Ursin [boundary] ⇌ Ursin [cytosol]

108. t_Mn2+
   Mn2+ [boundary] ⇌ Mn2+ [cytosol]

109. t_Formaldehyde
   Formaldehyde [boundary] ⇌ Formaldehyde [cytosol]

110. t_Fumarate
   Fumarate [boundary] ⇌ Fumarate [cytosol]

111. t_Oxidized glutathione
   Oxidized glutathione [boundary] ⇌ Oxidized glutathione [cytosol]

112. t_Adenine
   Adenine [boundary] ⇌ Adenine [cytosol]

113. t_Nicotinamide
   Nicotinamide [boundary] ⇌ Nicotinamide [cytosol]

114. t_4-Hydroxybenzoate
   4-Hydroxybenzoate [boundary] ⇌ 4-Hydroxybenzoate [cytosol]

115. t_Co2+
   Co2+ [boundary] ⇌ Co2+ [cytosol]

116. t_D-Arabinose
   D-Arabinose [boundary] ⇌ D-Arabinose [cytosol]

117. t_D-Glutamate
   D-Glutamate [boundary] ⇌ D-Glutamate [cytosol]

118. t_Nitrate
   Nitrate [boundary] ⇌ Nitrate [cytosol]

119. t_Chorismate
   Chorismate [boundary] ⇌ Chorismate [cytosol]

120. t_Folate
   Folate [boundary] ⇌ Folate [cytosol]

121. t_N-Acetyl-D-mannosamine
   N-Acetyl-D-mannosamine [boundary] ⇌ N-Acetyl-D-mannosamine [cytosol]

122. t_Siroheme
   Siroheme [boundary] ⇌ Siroheme [cytosol]

123. t_Menaquinone 7
   Menaquinone 7 [boundary] ⇌ Menaquinone 7 [cytosol]

124. NADH dehydrogenase (menaquinone-7 & 4 protons), EC 1.6.5.3
   NADH [cytosol] + 5 H+ [cytosol] + Menaquinone 7 [cytosol] → NAD [cytosol] + mql7 [cytosol] + 4 H+ [extracellularC]

125. cytochrome-c reductase (menaquinol 7: 3 protons), EC 1.10.2.2
   H+ [cytosol] + 2 Cytochrome c3+ [cytosol] + mql7 [cytosol] → 2 Cytochrome c2+ [cytosol] + Menaquinone 7 [cytosol] + 3 H+ [extracellularC]

126. NADH dehydrogenase (Menaquinone 7 & 2 protons)
   NADH [cytosol] + 3 H+ [cytosol] + Menaquinone 7 [cytosol] → NAD [cytosol] + mql7 [cytosol] + 2 H+ [extracellularC]

127. t_2-Demethylmenaquinone 8
   2-Demethylmenaquinone 8 [boundary] ⇌ 2-Demethylmenaquinone 8 [cytosol]

128. NADH dehydrogenase (demethylmenaquinone-8 & 3 protons) (periplasm), EC 1.6.5.3
   NADH [cytosol] + 2-Demethylmenaquinone 8 [cytosol] + H+ [extracellularC] → NAD [cytosol] + 2-Demethylmenaquinol 8 [cytosol]

129. NADH dehydrogenase (demethylmenaquinone-8 & 2.8 protons), EC 1.6.5.3
   NADH [cytosol] + 3.8 H+ [cytosol] + 2-Demethylmenaquinone 8 [cytosol] → NAD [cytosol] + 2-Demethylmenaquinol 8 [cytosol] + 2.8 H+ [extracellularC]

130. t_Menaquinone 8
   Menaquinone 8 [boundary] ⇌ Menaquinone 8 [cytosol]

131. NADH dehydrogenase (menaquinone-8 & 3 protons) (periplasm), EC 1.6.5.3
   NADH [cytosol] + 4 H+ [cytosol] + Menaquinone 8 [cytosol] → NAD [cytosol] + Menaquinol 8 [cytosol] + 3 H+ [extracellularC]

132. NADH dehydrogenase (menaquinone-8 & 2 protons), EC 1.6.5.3
   NADH [cytosol] + 3 H+ [cytosol] + Menaquinone 8 [cytosol] → NAD [cytosol] + Menaquinol 8 [cytosol] + 2 H+ [extracellularC]

133. t_Ubiquinone-8
   Ubiquinone-8 [boundary] ⇌ Ubiquinone-8 [cytosol]

134. t_2-Oxobutyrate
   2-Oxobutyrate [boundary] ⇌ 2-Oxobutyrate [cytosol]

135. t_3MOP
   3MOP [boundary] ⇌ 3MOP [cytosol]

136. t_Neu5Ac
   Neu5Ac [boundary] ⇌ Neu5Ac [cytosol]

137. t_Glycerol-3-phosphate
   Glycerol-3-phosphate [boundary] ⇌ Glycerol-3-phosphate [cytosol]

138. t_H+
   H+ [boundary] ⇌ H+ [cytosol]

139. t_indol
   indol [boundary] ⇌ indol [cytosol]

140. t_Nicotinamide ribonucleotide
   Nicotinamide ribonucleotide [boundary] ⇌ Nicotinamide ribonucleotide [cytosol]

141. t_PAN
   PAN [boundary] ⇌ PAN [cytosol]

142. t_Pyridoxal phosphate
   Pyridoxal phosphate [boundary] ⇌ Pyridoxal phosphate [cytosol]

143. t_Zn2+
   Zn2+ [boundary] ⇌ Zn2+ [cytosol]

144. t_1,2-Diacyl-sn-glycerol dioctadecanoyl
   1,2-Diacyl-sn-glycerol dioctadecanoyl [boundary] ⇌ 1,2-Diacyl-sn-glycerol dioctadecanoyl [cytosol]

145. t_meso-2,6-Diaminopimelate
   meso-2,6-Diaminopimelate [boundary] ⇌ meso-2,6-Diaminopimelate [cytosol]

146. t_L-Serine
   L-Serine [boundary] ⇌ L-Serine [cytosol]

147. t_D-Fructose
   D-Fructose [boundary] ⇌ D-Fructose [cytosol]

148. t_D-Mannose
   D-Mannose [boundary] ⇌ D-Mannose [cytosol]

149. t_L-Rhamnose
   L-Rhamnose [boundary] ⇌ L-Rhamnose [cytosol]

150. t_beta D-Galactose
   beta D-Galactose [boundary] ⇌ beta D-Galactose [cytosol]

151. t_L-Fucose
   L-Fucose [boundary] ⇌ L-Fucose [cytosol]

152. t_Starch
   Starch [boundary] ⇌ Starch [cytosol]

153. t_octanoate
   octanoate [boundary] ⇌ octanoate [cytosol]

154. t_Melibiose
   Melibiose [boundary] ⇌ Melibiose [cytosol]

155. t_Amylose
   Amylose [boundary] ⇌ Amylose [cytosol]

156. t_Raffinose_Melitose
   Melitose [boundary] ⇌ Melitose [cytosol]

157. t_Isovaleric_acid
   Isovaleric acid [boundary] ⇌ Isovaleric acid [cytosol]

158. t_H2O2
   H2O2 [boundary] ⇌ H2O2 [cytosol]

159. t_Nitric_oxide
   NO [boundary] ⇌ NO [cytosol]

160. NADH dehydrogenase (ubiquinone-8 & 3 protons) (periplasm), EC 1.6.5.3
   NADH [cytosol] + 4 H+ [cytosol] + Ubiquinone-8 [cytosol] → NAD [cytosol] + Ubiquinol-8 [cytosol] + 3 H+ [extracellularC]

161. NADH:ubiquinone oxidoreductase, EC 1.6.5.3, 1.6.99.3
   QH2 [cytosol] → Q [cytosol] + 2 H+ [extracellularC]

162. NADH dehydrogenase (ubiquinone-8 & 4 protons), EC 1.6.5.3
   NADH [cytosol] + 5 H+ [cytosol] + Ubiquinone-8 [cytosol] → NAD [cytosol] + Ubiquinol-8 [cytosol] + 4 H+ [extracellularC]

163. NADH dehydrogenase (methylmenaquinone-7 & 4 protons), EC 1.6.5.3
   NADH [cytosol] + 5 H+ [cytosol] + methylmenaquinone 7 [cytosol] → NAD [cytosol] + methymenaquinol 7 [cytosol] + 4 H+ [extracellularC]

164. NADH dehydrogenase (ubiquinone-8 & 3.5 protons), EC 1.6.5.3
   NADH [cytosol] + 4.5 H+ [cytosol] + Ubiquinone-8 [cytosol] → NAD [cytosol] + Ubiquinol-8 [cytosol] + 3.5 H+ [extracellularC]

165. t_Sulfite
   Sulfite [boundary] ⇌ Sulfite [cytosol]

166. t_Nitrogen
   N2 [boundary] ⇌ N2 [cytosol]

167. ubiquinol-6 cytochrome c reductase
   1.5 H+ [cytosol] + 2 Cytochrome c3+ [cytosol] + Ubiquinol-6 [cytosol] → 2 Cytochrome c2+ [cytosol] + Ubiquinone-6 [cytosol] + 3.5 H+ [extracellularC]